# OB04G26560 targets (part 2 of 2)

Organism: Oryza brachyantha
Source: PlantRegMap
Method: promoter motif matches that lie in conserved elements or pass the FunTFBS conservation filter

Targets with a motif in a conserved element, continued:
OB02G15200, OB08G10260, OB03G16890, OB03G37650, OB03G25460, OB04G27520, OB07G27410, OB06G18370, OB02G13040, OB10G21530, OB03G48720, OB11G24180, OB07G20700, OB07G14340, OB04G37760, OB01G20200, OB01G43270, OB03G33460, OB06G11830, OB02G42750, OB08G27520, OB09G23180, OB12G16970, OB01G36260, OB05G31500,
OB03G42500, OB01G37270, OB03G23860, OB01G54770, OB02G43690, OB11G23140, OB01G31540, OB01G33930, OB09G22720, OB10G17950, OB03G45280, OB01G35870, OB08G26210, OB05G10320, OB04G14410, OB06G18070, OB07G28840, OB04G24150, OB02G27010, OB02G31250, OB05G12580, OB02G13860, OB06G11570, OB01G40430, OB05G26650,
OB02G11430, OB01G52240, OB08G13260, OB11G18220, OB10G13430, OB01G29100, OB01G21150, OB02G23210, OB04G13590, OB04G34110, OB07G14400, OB07G13820, OB11G20420, OB06G30370, OB02G12900, OB03G23750, OB03G16770, OB04G31060, OB01G23050, OB05G27570, OB01G37690, OB10G23730, OB08G27690, OB03G40900, OB01G44760,
OB01G48520, OB06G12230, OB07G25240, OB01G21920, OB07G16670, OB06G35090, OB06G30270, OB02G40160, OB01G13350, OB08G26940, OB02G35400, OB11G15030, OB03G19940, OB10G19870, OB03G45870, OB02G27430, OB08G16240, OB06G16260, OB03G26360, OB04G15710, OB02G33780, OB01G36610, OB0055G10060, OB01G33170, OB02G29860,
OB12G24190, OB03G19670, OB12G19930, OB10G19430, OB12G13580, OB01G50240, OB10G20950, OB02G43750, OB03G20090, OB06G32990, OB05G31110, OB01G49660, OB03G42700, OB08G30470, OB01G54710, OB06G25320, OB01G39450, OB10G18930, OB05G24560, OB06G12550, OB04G10650, OB01G41120, OB05G20630, OB03G14440, OB02G29000,
OB01G23870, OB01G32030, OB05G12360, OB0041G10040, OB05G22430, OB04G30330, OB01G18020, OB05G13420, OB02G43050, OB05G24780, OB08G16150, OB12G16980, OB01G17300, OB04G10500, OB03G39760, OB12G13370, OB01G22500, OB03G15370, OB12G14100, OB07G27500, OB07G24860, OB05G15430, OB12G14660, OB02G30140, OB01G18200,
OB06G35550, OB06G27920, OB01G10130, OB06G15750, OB03G45100, OB03G15880, OB02G16420, OB03G24990, OB07G31490, OB03G17700, OB01G29130, OB01G47560, OB12G14240, OB06G19290, EPlOBRG00000000682, OB03G37070, OB03G19300, OB09G24280, OB03G10980, OB06G33370, OB01G41920, OB03G37100, OB08G28110, OB08G21620, OB06G28130,
OB01G54020, OB04G22240, OB02G36190, OB09G17810, OB05G11130, OB02G25850, OB01G27090, OB02G33820, OB10G16260, OB04G13950, OB03G45750, OB05G28760, OB07G31100, OB01G18790, OB04G10690, OB12G19500, OB12G12580, OB11G17800, OB06G15830, OB03G16440, OB12G20530, OB04G16630, OB07G29540, OB08G24960, OB03G33220,
OB02G33480, OB11G26900, OB11G16010, OB02G28050, OB01G31980, OB07G31740, OB04G27570, OB09G27190, OB06G30360, OB10G26660, OB03G24140, OB07G10900, OB03G14060, OB0121G10010, OB08G22230, OB04G27190, OB05G21410, OB06G32180, OB10G22110, OB06G23670, OB01G21930, OB03G38450, OB02G15950, OB10G19780, OB05G14290,
OB12G14370, OB05G34530, OB02G29260, OB05G26840, OB09G15970, OB03G31590, OB06G17600, OB01G11190, OB12G21300, OB09G21440, OB07G12630, OB02G38950, OB07G25540, OB12G12990, OB04G21320, OB07G30480, OB03G35500, OB08G16290, OB02G33460, OB02G26640, OB06G21320, OB03G48270, OB09G10290, OB04G32070, OB08G30730,
EPlOBRG00000001858, OB03G16580, OB02G18930, OB08G14490, OB03G44880, OB06G30070, OB02G38230, OB03G41600, OB05G14370, OB06G13320, OB02G28040, OB03G42970, OB01G19570, OB0081G10030, OB04G34220, OB05G12060, EPlOBRG00000001467, OB06G13150, OB04G21970, OB05G33260, OB04G35240, OB05G32090, OB0073G10030, OB06G16440, OB03G43580,
OB08G23710, OB01G16900, OB12G15310, OB05G21520, OB02G38640, OB01G44840, OB03G44320, OB02G29290, OB01G46720, OB07G22650, OB01G26740, OB12G17310, OB12G14730, OB09G20670, OB09G18240, OB01G22860, OB06G35650, OB05G23540, OB07G11410, OB01G37540, OB02G12260, OB03G30160, OB03G18060, OB01G44950, OB02G27290,
OB01G45810, OB12G24290, OB08G22860, OB09G16730, OB04G24580, OB03G26750, OB04G35860, OB03G23720, OB09G15760, OB05G12230, OB03G20110, OB03G43020, OB04G20220, OB09G14090, OB02G13230, OB02G36830, OB04G22230, OB02G37860, OB01G40990, OB01G49970, OB01G12630, OB04G37120, OB12G16680, OB11G20920, OB10G18100,
OB01G36790, OB09G14980, OB07G26850, OB04G23880, OB08G26980, OB09G25530, OB02G20870, OB08G11200, OB02G34220, OB12G17350, OB12G23680, OB06G19050, OB01G44820, OB03G14970, OB07G24280, OB03G29020, OB01G32420, OB01G18770, OB11G10100, OB02G45090, OB02G28960, OB04G12610, OB12G13200, OB03G18860, OB01G37100,
OB08G24020, OB11G17890, OB07G14380, OB04G29340, OB08G11380, OB03G40180, OB02G29480, OB10G19090, OB09G25900, OB11G13800, OB11G17060, OB01G49920, OB07G24480, OB12G20750, OB06G14770, OB12G12860, OB02G41120, OB10G17900, OB05G29560, OB01G21230, OB09G22320, OB02G39640, OB02G44780, OB03G25540, OB02G44900,
OB03G44430, OB03G37980, OB04G35530, OB05G31860, OB01G31280, OB05G33240, OB01G41140, OB03G25660, OB0040G10040, OB01G42720, OB06G24400, OB03G44490, OB08G12710, OB03G35210, OB01G35440, OB01G43690, OB07G17750, OB03G47350, OB06G14370, OB04G35160, OB03G35690, OB07G30300, OB08G17400, OB03G13820, OB03G18090,
OB08G26450, OB07G17550, OB01G54560, OB03G21480, OB01G49480, OB04G24530, OB07G31840, OB09G14220, OB09G18110, OB11G19270, OB04G14280, OB07G24270, OB08G29510, OB05G24410, OB11G17970, OB07G29460, OB03G16290, OB03G45980, OB02G32400, OB03G38460, OB08G22320, OB02G33680, OB10G25380, OB01G19600, OB04G12470,
OB08G25750, OB06G33690, OB02G22720, OB10G11770, OB11G13160, OB08G11730, OB01G43940, OB02G14620, OB05G35200, OB05G16310, OB06G27970, OB01G45710, OB08G14950, OB07G27360, OB08G24150, OB02G31720, OB09G23890, OB03G40960, OB03G12000, OB05G32890, OB01G15660, OB03G12390, OB04G23680, OB06G14840, OB09G15290,
OB03G38280, OB01G35300, OB02G22670, OB06G33020, OB04G36210, OB02G19650, OB06G19040, OB04G11880, OB01G22160, OB04G19070, OB03G43540, OB01G52930, OB05G20690, OB05G13740, OB01G17670, OB09G24870, OB04G21640, OB03G42420, EPlOBRG00000002073, OB09G18130, OB06G34760, OB10G22810, OB12G19480, OB08G26000, OB01G50910,
OB06G20100, OB04G20830, OB07G13840, OB03G30950, OB12G13640, OB03G35970, OB02G14500, OB01G40930, OB04G33250, OB03G39040, OB02G43770, OB06G35720, OB04G27640, OB02G33860, OB08G14960, OB02G14100, OB03G44920, OB08G28210, OB01G51070, OB07G11330, OB08G27060, OB05G14020, OB02G40190, OB01G21300, OB10G24060,
OB04G12630, OB01G44470, OB12G19240, OB03G10710, OB09G19900, OB09G15410, OB01G23280, OB04G29050, OB06G18810, OB0065G10030, OB08G30850, OB03G25640, OB04G31800, OB02G29780, OB01G54760, OB01G34690, OB01G15710, OB08G25430, OB05G31770, OB08G27300, OB07G32130, OB05G28650, OB10G13690, OB01G53820, OB12G22900,
OB10G24690, OB05G27260, OB10G22720, OB03G43680, OB0071G10040, OB02G28730, OB11G24500, OB04G22050, OB06G36070, OB03G45120, OB02G26190, OB02G12100, OB03G23290, OB08G15990, OB08G25590, OB01G50190, OB02G25660, OB04G26670, OB02G13170, OB02G28670, OB11G17190, OB01G52210, OB01G47960, OB04G26430, OB03G21090,
OB04G16450, OB01G41790, OB09G23810, OB09G23030, OB09G15360, OB12G10540, OB08G11350, OB01G40480, OB07G24120, OB01G49650, OB07G19330, OB09G19140, OB01G55140, OB07G28340, OB02G18530, OB01G39820, OB01G50100, OB01G44180, OB05G12710, OB11G22420, OB03G32910, OB03G43990, OB05G20720, OB06G33970, MENG,
OB03G14070, OB03G19610, OB02G17310, OB01G38840, OB03G36460, OB03G47330, OB07G21170, OB05G13540, OB01G52110, OB01G19820, OB12G13530, OB06G11540, OB05G20670, OB03G15560, OB08G19100, OB06G31490, OB05G22160, OB05G14980, OB01G18720, OB03G16720, OB09G11600, OB01G50420, OB09G25840, OB12G14640, OB03G10700,
OB04G10360, OB04G15630, OB01G47510, OB05G26420, OB07G30130, OB03G41860, OB03G23760, OB04G25460, OB06G21710, OB04G37890, OB05G12660, OB01G40830, OB09G22210, OB05G30590, OB0043G10040, OB01G40260, OB03G33170, OB02G37440, OB02G42300, OB08G11930, OB08G28670, OB07G32460, OB01G37530, EPlOBRG00000001981, OB02G37240,
OB08G29350, OB09G21530, OB07G12830, OB01G44460, OB02G23010, OB03G23840, OB02G31770, OB06G27960, OB03G17210, OB11G13940, OB03G41580, OB01G40020, OB01G19250, EPlOBRG00000000815, OB01G32600, OB03G14270, OB08G10760, OB03G32890, OB03G34420, OB01G14650, OB04G17660, OB03G16600, OB10G25810, OB04G19890, OB02G31690,
OB02G29420, OB01G51350, OB04G22460, OB01G12040, OB01G19130, OB03G19210, OB09G26050, OB10G22580, OB06G34590, OB06G35120, OB09G10780, OB04G25640, OB01G39110, OB02G43810, OB01G55100, OB04G22200, OB03G16510, OB0042G10030, OB07G14410, OB07G32340, OB06G35780, OB03G38010, OB09G22260, OB10G18790, OB01G42970,
OB10G14010, OB08G11470, OB04G27150, OB05G28490, OB06G20550, OB02G42960, OB04G28940, OB05G22040, OB01G43410, OB01G31060, OB03G30070, OB04G23770, OB07G16780, OB04G19220, OB02G34400, OB08G28740, OB12G25310, OB04G21510, OB09G12180, OB01G47610, OB01G38010, OB05G32690, OB07G18510, OB05G11270, OB01G41000,
OB11G26310, OB01G47780, OB04G34030, OB01G42130, OB03G23590, OB10G26710, OB04G32490, OB12G21360, OB02G24110, OB06G14710, OB11G12460, OB08G21790, OB05G20150, OB02G18910, OB01G29230, OB01G23180, OB02G44480, OB02G31230, OB08G30340, OB03G39610, OB03G34720, OB08G11090, OB04G30590, OB04G37390, OB04G21060,
OB05G25520, OB05G27820, OB04G29600, OB04G18840, OB01G43330, OB09G15850, OB03G45690, OB11G23410, OB06G11580, OB05G24450, OB06G26090, OB03G20360, OB01G36770, OB07G21500, OB01G34640, OB06G17120, OB06G23940, OB03G26500, OB09G15170, OB07G29500, OB12G14040, OB03G46330, OB03G20200, OB01G12030, OB12G25320,
OB05G11760, OB12G21180, OB03G19050, OB04G36810, OB02G28300, OB03G20130, OB03G24070, OB11G11690, OB02G17830, OB10G21030, OB03G26810, OB01G52500, OB01G16090, OB10G11840, OB01G14920, OB07G24210, OB0049G10070, OB01G13890, OB01G15030, OB03G23380, OB02G26180, OB02G27410, OB04G14440, OB02G10630, OB07G10200,
OB06G34740, OB12G23200, OB01G32620, OB01G26540, OB06G13050, OB08G13140, OB01G53150, OB03G43160, OB0131G10010, OB07G22520, OB10G13580, OB02G39950, OB05G21010, OB04G33990, EPlOBRG00000001587, OB01G47540, OB01G25090, OB11G14670, OB01G46570, OB01G51590, OB02G24530, OB08G26240, OB03G10630, EPlOBRG00000000846, OB04G18990,
OB01G28730, OB03G26240, OB02G17600, OB06G17350, OB05G35020, OB05G19180, OB02G41560, OB02G29340, OB07G30770, OB03G39790, OB03G28990, OB04G25370, OB03G47170, OB03G34650, OB11G13660, OB04G21820, OB01G37170, OB04G33390, OB10G11720, OB03G20590, OB05G12990, OB08G28310, OB03G26390, OB03G26660, OB05G13660,
OB01G11970, OB02G43520, OB01G31940, OB06G18570, OB04G15080, OB03G24320, OB09G24070, OB09G10270, OB05G21470, OB08G16470, OB02G39930, OB02G24700, OB07G21940, OB04G28540, OB08G11060, OB09G23010, OB09G25650, OB03G41190, OB09G15690, OB01G47340, OB02G13310, OB01G34880, OB07G20820, OB03G34730, OB06G24930,
OB03G17460, OB01G54780, OB05G33130, OB12G14480, OB05G11050, OB08G27610, OB04G20750, OB07G17870, OB02G34310, OB02G27000, OB03G11920, OB03G41030, OB03G40390, OB12G19870, OB12G20590, OB11G11440, OB05G34070, OB07G13120, OB12G23520, OB06G18270, OB01G32220, OB04G13910, OB02G12110, OB05G30490, OB08G22040,
OB02G31700, OB02G41170, OB03G44330, OB01G15170, OB01G51390, OB07G24840, OB03G14790, OB01G53670, OB03G38180, OB09G16720, OB08G27440, OB08G26610, OB03G21930, OB07G10990, OB04G29080, OB06G16160, OB03G25410, OB03G47630, OB04G12600, OB12G21860, OB09G16100, OB01G31440, OB03G48960, OB05G23820, OB11G24800,
EPlOBRG00000000923, OB04G19030, OB02G23400, OB03G25430, OB04G33850, OB04G18650, OB01G49540, OB01G14890, OB01G32260, OB07G32780, OB09G26930, OB01G13270, OB0192G10030, OB06G11230, OB01G53030, OB01G24360, OB12G20910, OB07G15960, OB04G25450, OB05G10260, PSD2, OB07G15250, OB04G25560, OB02G18470, OB04G19970,
OB03G19490, OB05G24660, OB01G31610, OB01G18950, OB03G21740, OB08G11110, OB09G19270, OB04G27610, OB12G17060, OB05G22470, OB03G26580, OB09G12820, OB05G27010, OB07G31080, OB08G26140, OB08G23830, OB01G13400, OB07G13020, OB05G20320, OB06G15150, OB03G46010, OB07G29350, OB07G31850, OB02G24660, OB01G34000,
OB03G40320, OB0066G10070, OB04G14620, OB08G11050, OB09G17000, OB06G14780, OB02G32030, OB06G27660, OB02G12420, OB07G14280, OB07G13160, OB08G29230, OB05G33520, OB04G28180, OB03G32090, OB07G12680, OB01G46890, OB04G25890, EPlOBRG00000001604, OB01G29060, OB06G28340, OB05G12020, OB05G16630, OB03G45080, OB03G31350,
OB02G44510, OB05G31710, OB03G40380, OB01G41930, OB03G13510, OB10G16050, OB01G30860, OB03G25040, OB05G19600, OB09G23380, OB06G24170, OB07G30050, OB03G14620, OB06G33410, OB05G32000, OB03G11860, OB08G17830, OB11G14370, OB07G30020, OB03G25210, OB08G13650, OB08G10600, OB04G26560, OB01G52190, OB09G24510,
OB04G21960, OB03G12130, OB05G11790, OB12G22610, OB05G33290, OB03G47680, OB01G16310, OB03G28660, OB0055G10030, OB12G21020, OB03G40660, OB02G15400, OB01G23020, OB09G22760, OB06G19320, OB02G11590, OB04G27800, OB01G38270, OB01G50730, OB02G39110, OB01G54400, OB03G45190, OB03G17990, OB02G17240, OB04G36130,
OB05G21590, OB01G54860, OB07G29800, OB04G31120, OB09G18730, OB02G14490, OB02G23100, OB07G16520, OB02G30740, OB04G24670, OB05G23900, OB09G12320, OB06G25880, OB03G45720, OB08G12740, OB02G35520, OB05G13470, OB02G29030, OB09G14970, OB03G48680, OB08G26520, OB07G30520, OB07G24870, OB06G35690, OB03G47670,
OB02G45140, OB11G21400, OB01G37720, OB09G17420, OB08G28710, OB06G16200, OB05G21130, OB03G26740, EPlOBRG00000001296, OB05G30530, OB01G23310, OB06G24110, OB03G45160, OB02G26580, OB07G18710, OB05G26770, OB01G34700, OB04G17670, OB07G19040, OB12G20940, OB10G25250, OB04G25300, OB03G12950, OB02G32410, OB01G21250,
OB02G14880, OB10G25010, OB10G10290, OB09G11180, OB10G24610, OB05G30740, OB12G20420, OB09G23660, OB03G22250, TOP6A, OB08G13340, OB01G48060, OB05G31850, OB02G33080, OB03G19190, OB08G22760, OB06G29030, OB01G33760, OB05G13730, OB03G32250, OB03G35700, OB02G23070, OB03G38840, OB04G36140, OB02G26870,
OB01G21210, OB05G11420, OB01G30770, OB03G18450, OB09G23910, OB03G39020, OB06G13890, OB02G43590, OB07G22530, OB04G14320, OB03G28120, OB03G23430, OB02G38450, OB02G13330, OB09G24700, OB07G30510, OB03G33660, OB08G23980, OB02G15270, OB02G14830, OB02G39870, OB05G22650, OB03G33160, OB04G19790, OB01G48090,
OB08G23790, OB03G35240, OB01G33410, OB12G18060, OB02G37770, OB08G11920, OB08G30860, OB01G29680, OB07G15650, OB03G36540, OB03G26630, OB03G21030, OB06G30770, OB01G53630, OB07G12290, OB02G35850, OB02G25590, OB05G17150, OB12G14980, OB04G26460, OB01G27060, OB03G44730, OB02G29240, OB01G46280, OB06G32950,
OB06G18020, OB11G19800, OB04G18680, OB01G19890, OB03G41560, OB03G41850, OB08G12910, OB06G34340, OB04G26270, OB10G12370, OB12G22390, OB01G34940, OB08G25670, OB11G11950, OB05G32300, OB04G29460, OB01G14290, OB12G19440, OB07G20670, OB02G38110, OB01G16400, OB01G11650, OB03G27300, OB03G27200, OB08G15350,
OB03G35170, OB03G10790, OB01G40060, OB03G30210, OB01G49840, OB01G41900, OB03G20580, OB04G34620, OB03G35190, OB07G21040, OB06G33110, OB07G18620, OB01G55000, OB11G13080, OB09G27000, OB03G41270, OB01G15310, OB01G20250, OB01G39240, OB02G31260, OB12G21080, OB06G14810, OB01G39390, OB02G36470, OB04G33860,
OB06G35110, OB09G14940, OB10G16000, OB09G13770, OB05G22080, OB02G28410, OB03G23810, OB08G27020, OB08G14120, OB03G11280, OB07G30150, OB04G27790, OB03G19510, OB02G34630, OB01G46240, OB08G23990, OB09G10360, OB01G15850, OB11G10690, OB01G12660, OB01G39870, OB05G15650, OB03G19200, OB05G11740, OB02G31740,
OB12G24580, OB06G13800, OB07G12910, OB01G54610, OB06G34790, OB01G48170, OB03G28520, OB02G43170, OB05G29520, OB08G16000, OB04G35590, OB01G14420, OB08G18250, OB05G29620, OB0053G10050, OB03G14040, OB05G32900, OB07G27600, OB01G31460, OB04G28550, OB02G37450, OB02G38270, OB03G37640, OB06G19130, OB06G16030,
OB01G38540, OB02G32790, OB01G12210, OB11G25610, OB11G27730, OB03G40220, OB03G46530, OB05G20010, OB08G15460, OB02G41100, OB05G28640, OB01G30040, OB08G28420, OB10G17660, OB01G20940, OB03G20610, OB09G14930, OB11G12220, OB10G23240, OB01G20700, OB01G37350, OB07G27100, OB01G33560, OB06G26410, OB01G11730,
OB03G34170, OB04G28460, OB03G25100, OB08G21260, OB01G25060, OB01G43980, OB01G48740, OB02G23680, OB12G21310, OB06G20640, OB09G22980, OB01G50780, OB08G16390, OB01G14930, OB04G17610, OB03G28150, OB03G43090, OB02G40020, OB11G10490, OB05G20270, OB07G29860, OB06G12950, OB06G19240, OB06G35040, OB09G25850,
OB03G16700, OB03G41250, OB05G23500, OB04G18090, OB11G11220, OB04G18400, OB01G42430, OB02G25240, OB10G18450, OB05G28500, OB03G40440, OB07G27090, OB06G25280, OB07G15060, OB07G27040, OB03G19480, OB04G26060, OB01G39100, OB08G14360, OB05G31560, OB08G13530, OB05G29990, OB12G12210, OB06G34690, OB11G24240,
OB08G25990, OB03G26440, OB05G20950, OB09G16590, OB02G11150, OB04G19380, OB01G20360, OB01G29020, OB04G31920, OB06G17460, OB06G19830, OB05G16500, OB06G34480, OB02G28320, OB01G18580, OB03G45210, OB12G23480, OB01G16410, OB06G14130, OB05G17910, OB02G16370, OB11G11790, OB12G15080, OB03G26080, OB04G20260,
OB01G36100, OB03G11270, OB03G15960, OB01G25340, OB01G13450, OB08G17760, OB07G28680, OB05G31400, OB04G28260, OB04G20060, OB01G51250, OB12G14290, OB02G15260, OB07G19750, OB03G37990, OB04G36660, OB01G29300, OB11G25890, OB05G16470, OB12G22830, OB06G25810, OB03G30450, OB07G27870, OB01G34930, OB04G33670,
OB09G18030, OB03G28750, OB07G25070, OB09G24560, OB02G23610, OB12G21010, OB04G30890, OB01G33010, OB04G24240, OB10G19980, OB02G37430, OB08G17950, OB08G24980, OB09G24330, OB01G18030, OB02G13800, OB08G23840, OB07G30410, OB01G36490, OB07G10210, OB10G12750, OB03G23390, OB07G16150, OB05G13600, OB08G27910,
OB09G22640, OB01G13360, OB04G20160, OB12G19150, OB01G19140, OB02G26550, OB03G11450, OB08G12040, OB02G36610, OB06G15280, OB12G23700, OB05G15730, OB01G29960, OB04G19340, OB01G51910, OB04G27090, OB08G17100, OB07G25660, OB02G39490, OB10G19850, OB05G22840, OB01G26340, OB04G21390, OB02G11960, OB01G13880,
OB06G35180, OB02G14710, OB09G10150, OB03G35990, OB04G23500, OB03G26350, OB10G23990, OB08G13990, OB04G36910, OB04G32230, OB06G14460, OB10G12180, OB03G24460, OB09G17610, OB02G28520, OB06G32860, OB04G35970, OB06G23680, OB02G45340, OB01G54170, OB01G29090, OB08G14850, OB08G22080, OB05G20740, OB07G13320,
OB07G18250, OB08G27570, OB03G13760, OB07G28810, OB12G25560, OB06G20930, OB10G16880, OB01G46860, OB04G26290, OB07G29560, OB02G35110, OB12G17750, OB03G34580, OB03G26200, OB07G19720, OB08G10220, OB12G12260, OB04G34600, OB03G39980, OB01G25070, OB03G28790, OB10G22260, OB11G15000, OB03G39990, OB09G19780,
OB03G48950, OB04G36900, OB02G39500, EPlOBRG00000001375, OB12G23860, OB09G20000, OB09G23440, OB06G10080, OB01G11370, OB03G23110, OB01G41180, OB11G18980, OB02G30300, OB09G21730, OB06G14920, OB01G14340, OB06G15010, OB08G14820, OB01G38910, OB03G24710, OB03G18050, OB06G14720, OB01G22470, OB09G21470, OB04G33370,
OB01G18430, OB07G24780, OB02G44460, OB07G26070, OB12G25080, OB09G13800, OB03G33820, OB03G28740, OB05G14410, OB12G12720, OB04G36100, OB01G44860, OB02G19350, OB06G30220, OB07G13710, OB08G27650, OB09G17870, OB06G36020, OB05G18820, OB02G39790, OB08G24560, OB03G24090, OB05G26070, OB09G20850, OB07G25100,
OB04G12500, OB02G28810, OB08G12890, OB04G22880, OB02G44920, OB02G10830, OB02G26490, OB02G10720, OB08G14920, OB05G23770, OB10G22320, OB12G11850, OB08G13010, OB02G31100, OB10G10810, OB01G53830, OB08G25840, OB05G33350, OB06G15870, OB09G21880, OB04G30030, OB02G22590, OB07G14170, OB01G39220, OB07G28250,
OB08G13860, OB01G21940, OB03G31220, OB10G16160, OB12G21570, OB01G19980, OB07G29250, OB08G25980, OB04G22090, OB01G37750, OB01G48800, OB07G22430, OB01G33580, OB06G15070, OB12G20840, OB09G19970, OB07G26170, OB03G14360, OB10G21990, OB0042G10100, OB01G21040, OB06G16250, OB03G38960, OB12G11610, OB04G28170,
OB06G15120, OB12G13750, OB03G48390, OB03G20010, OB01G15190, OB06G32750, OB01G43840, OB01G32770, OB04G29930, OB02G43780, OB04G12980, OB12G16190, OB10G19960, OB07G12550, OB04G30920, OB10G23020, OB01G47970, OB11G12570, OB04G29440, OB06G22430, OB03G13790, OB07G31560, OB04G17940, OB04G22640, OB12G23670,
OB08G19940, OB03G29180, OB12G22850, OB05G30340, OB09G23980, OB01G17270, OB03G17470, OB01G41520, OB01G43200, OB08G14970, OB03G30090, OB03G39710, OB09G15450, OB04G28770, OB08G18410, OB02G30490, OB05G27000, OB07G25600, OB12G21720, OB12G23320, OB03G47500, OB12G18930, OB07G24190, OB04G17110, OB03G20900,
OB04G24680, OB03G42600, OB01G19880, OB08G27410, OB10G23390, OB12G16170, OB06G20630, OB11G10520, OB06G21210, OB03G40970, OB02G37590, OB03G20600, OB03G24790, OB03G25240, OB10G26860, OB01G22890, OB03G12710, OB07G29510, OB03G18760, OB01G41810, OB04G31680, OB01G37560, OB02G37040, OB04G37800, OB03G37820,
OB02G42400, OB06G24670, OB02G11660, OB04G23130, OB01G49960, OB01G47680, OB04G24840, OB10G11340, OB01G33590, OB07G10500, OB07G24310, OB09G17430, OB03G13570, OB06G23050, OB12G12190, OB01G47350, OB03G46550, OB01G50770, OB07G29680, OB11G17050, OB09G16400, OB09G18920, OB09G20720, OB10G25550, OB12G26230,
OB06G13070, OB03G32650, OB05G23220, OB10G17880, OB03G48540, OB01G16550, OB10G27020, OB01G24770, OB08G21880, OB02G28010, OB04G36430, OB03G27320, OB08G30590, OB04G19820, OB04G21420, OB04G29030, OB06G22940, OB03G26000, OB05G32820, OB11G16530, OB11G26330, OB12G13510, OB10G18110, OB03G37870, OB06G31000,
OB09G19850, OB01G17620, OB06G25200, OB12G21390, OB03G10690, OB02G35970, OB02G40870, OB10G22640, OB04G30380, OB03G10820, OB06G12370, OB04G24690, OB02G15140, OB01G14900, OB10G24380, OB02G32800, OB08G25270, OB01G38970, OB12G23410, OB04G18690, OB11G22930, OB03G41120, OB02G43890, OB06G21390, OB02G43980,
OB04G23960, OB11G12620, OB02G35230, OB01G42700, OB11G20700, OB12G12030, OB05G12570, OB02G41780, OB05G29980, OB07G20180, OB04G26530, OB03G32660, OB01G30640, EPlOBRG00000001748, OB12G12630, OB03G37140, OB07G28760, OB10G11700, OB06G13840, OB02G42650, OB12G20710, OB08G30720, OB01G49890, OB11G14820, OB09G15830,
OB02G33660, OB08G24810, OB10G26500, OB04G29990, OB06G21400, OB08G30510, OB01G23100, OB03G24080, OB04G36630, OB08G27620, OB08G23450, OB02G14200, OB01G13690, OB06G32240, OB12G21510, OB05G11880, OB07G22370, OB01G17570, OB01G48010, OB05G32880, OB07G14180, OB02G12590, OB01G41370, OB01G54040, OB05G11040,
OB01G49500, OB06G25330, OB01G38770, OB06G12330, OB12G24900, OB01G44910, OB08G28320, OB10G23950, OB07G11050, EPlOBRG00000001987, OB01G36060, OB02G12800, OB07G16100, OB01G45870, OB10G14540, OB02G14210, OB07G32250, OB08G25640, OB05G11070, OB01G40070, OB04G20650, OB01G38920, OB01G29530, OB01G32550, OB02G35580,
OB01G25100, OB12G19970, OB08G27600, OB02G25890, OB06G28780, OB04G25360, OB06G34780, OB09G16910, OB03G20880, OB08G26410, OB08G21990, OB01G48660, OB04G15960, OB03G42200, OB01G21980, OB01G53980, OB12G12610, OB08G10680, OB08G19800, OB05G32010, OB06G17710, OB08G23920, OB01G35270, OB02G13840, OB01G26660,
OB02G40410, OB04G26830, OB06G26710, OB02G14660, OB08G30150, OB02G30170, OB03G37520, OB03G32640, OB06G35980, OB07G30600, OB01G39840, OB01G32290, OB01G29700, OB01G48640, OB02G38740, OB09G15380, OB05G19620, OB08G16110, OB09G22380, OB12G17360, OB03G45600, OB03G12520, OB02G34510, OB10G10270, OB04G26260,
OB02G11200, EPlOBRG00000001529, OB03G43110, OB02G27920, OB01G39290, OB01G52720, OB04G10410, OB01G25190, OB06G19920, OB02G15310, OB11G17260, OB04G19700, OB07G32660, OB05G11770, OB01G31680, OB05G10770, OB06G27770, OB03G23780, OB04G35120, EPlOBRG00000001576, OB09G19610, OB06G15680, OB02G28310, OB07G32480, OB12G23490,
OB10G22350, OB04G17780, OB07G30420, OB12G25820, OB03G46970, OB01G46950, OB04G30130, OB04G22830, OB06G34770, OB08G24220, OB04G33450, OB03G22180, OB03G10240, OB03G28970, OB01G34600, OB01G48490, OB07G30950, OB09G20800, OB07G29090, OB11G27870, OB07G23260, OB04G26490, OB10G23450, OB03G14290, OB06G23580,
OB03G11600, OB12G14570, OB03G12530, OB01G45730, OB09G17840, OB05G26530, OB08G11440, OB03G26560, OB06G26740, OB01G47040, OB10G18600, OB02G27810, OB11G22520, OB01G17600, OB10G27080, OB02G27750, OB06G11970, OB11G26530, OB08G24170, OB09G18500, OB05G15390, OB06G11910, OB12G21530, OB04G27620, OB05G24400,
OB05G19520, OB06G30840, OB03G27950, OB05G16350, OB05G19830, OB02G32070, OB11G12090, OB04G21610, OB06G20120, OB03G16430, OB02G39090, OB04G36310, OB05G27050, OB04G21330, OB04G33760, OB03G23340, OB06G26360, OB09G16830, OB06G33360, OB05G13330, OB08G24630, OB01G52030, OB04G26400, OB07G23500, OB03G44340,
EPlOBRG00000000476, OB02G19520, OB04G33550, OB02G43840, OB0047G10150, OB05G29130, OB03G19970, OB01G49120, OB01G31470, OB03G42840, OB01G22900, OB04G27920, OB01G36220, OB12G13720, OB12G12110, OB04G12520, OB03G13090, OB03G38400, OB10G24660, OB01G39790, OB11G14830, OB03G25320, OB10G24230, OB04G17450, OB12G23280,
OB08G30500, OB06G23320, OB01G26940, OB05G14450, OB05G35090, OB10G10030, OB01G43870, OB11G22070, OB11G17490, OB05G32850, OB06G25660, OB09G17060, OB11G25140, OB02G38250, OB06G36010, OB08G21570, OB11G12380, OB01G53270, OB02G27640, OB03G29610, OB01G19750, OB03G20330, OB03G22240, OB04G26240, OB08G11340,
OB06G25980, OB01G53850, OB06G28390, OB01G51120, OB01G48700, OB07G27590, OB09G19010, OB01G42390, OB02G40490, EPlOBRG00000002036, OB04G25270, OB05G14060, OB07G32830, OB09G21220, OB03G21870, OB12G14110, OB07G20230, OB02G20310, OB04G20270, OB02G39860, OB01G43220, OB01G10090, OB12G11540, OB03G12940, OB07G13030,
OB03G38040, OB03G35510, OB05G35500, OB02G21910, OB02G42040, OB01G36130, OB04G22570, OB10G19540, OB06G17370, OB06G35860, OB01G35280, OB05G31870, OB03G46700, OB08G11580, OB02G41440, OB09G19660, OB07G10040, OB02G17290, OB02G22930, OB12G16940, OB10G25200, OB11G27790, OB01G22040, OB05G10550, OB01G35220,
OB12G22940, OB02G21790, OB02G43710, OB06G32020, OB01G31180, OB01G33380, OB01G47090, OB01G47760, OB10G24470, OB02G31020, OB06G19980, OB01G32150, OB07G17910, OB07G24880, OB01G41910, OB05G26900, OB02G39920, OB08G24120, OB03G46830, OB02G42260, OB07G16890, OB11G10890, OB12G13350, OB10G25760, OB09G18300,
OB02G34240, OB11G24650, OB08G25100, OB02G16290, OB05G12900, OB06G11780, OB11G11960, OB12G24120, OB01G31900, OB01G27190, EPlOBRG00000001092, OB06G26520, OB02G35000, OB04G13610, OB06G29800, OB08G18380, OB03G24850, OB11G20740, OB06G36060, OB02G37960, OB04G35810, OB04G26440, OB03G28800, OB03G15240, OB03G44070,
OB03G10130, OB01G38300, OB01G25930, OB12G11870, OB09G17580, OB10G27000, OB04G25500, OB12G14230, OB08G12000, OB11G11880, OB01G25610, OB08G30550, OB04G25720, OB03G14670, OB11G23050, OB01G14260, EPlOBRG00000001334, MED4, OB03G36550, OB09G11460, OB08G22140, OB06G25940, OB12G22790, OB04G20230, OB07G24410,
OB08G28480, OB09G24040, OB10G24770, OB10G23150, OB10G13150, OB02G14360, OB07G30970, OB01G49930, OB11G13850, OB02G15150, OB09G25520, OB02G37620, OB09G16870, OB08G30870, OB05G18160, OB06G30970, OB02G11570, OB04G26390, OB03G28500, OB03G27910, OB01G44960, OB06G14470, OB10G17790, OB04G22740, OB01G37340,
OB03G32860, OB03G10620, OB01G47180, OB03G47820, OB07G24320, OB05G24960, OB12G23900, OB08G27070, OB09G23710, OB02G37380, OB01G44660, OB01G35920, OB06G14570, OB04G29970, OB05G10100, OB01G31230, OB12G13680, OB02G23000, OB01G18490, OB05G22740, OB03G14150, OB01G32370, OB06G10710, OB02G44830, OB06G16420,
OB04G31010, EPlOBRG00000001530, OB01G11610, OB07G22750, OB11G22600, OB03G43410, OB01G21480, OB12G15130, OB04G15160, OB04G27880, OB12G23170, OB02G45070, OB10G25790, OB06G11320, OB01G41550, OB08G23080, OB06G17510, OB02G31150, OB03G15000, OB01G20540, OB08G27030, OB09G10680, OB07G32020, OB02G35640, OB03G23400,
OB02G10970, OB03G43760, EPlOBRG00000000024, OB09G24690, OB04G21710, OB09G15230, OB06G18310, OB10G14070, OB03G35270, OB03G42000, OB07G31860, OB09G24350, OB04G37460, OB01G40800, OB06G25620, OB03G11140, OB02G11680
